Pyruvate metabolism - Pseudoalteromonas rubra
KEGG pathway prr00620
Organism: Pseudoalteromonas rubra (Prokaryotes > Bacteria > other Gammaproteobacteria > Pseudoalteromonas)
Derived from the reference map by orthology, which does not show that the pathway is active here.
Class: Metabolism > Carbohydrate metabolism

Pyruvate oxidation, pyruvate => acetyl-CoA (module M00307, complete in this genome):
Step 1: Pyruvate + Thiamin diphosphate => 2-(alpha-Hydroxyethyl)thiamine diphosphate. Pyruvate + Thiamin diphosphate <=> 2-(alpha-Hydroxyethyl)thiamine diphosphate + CO2 (R00014, EC 1.2.4.1). Catalysed by pyruvate dehydrogenase E1 component: aceE (AT705_08485).
Step 2: 2-(alpha-Hydroxyethyl)thiamine diphosphate + Enzyme N6-(lipoyl)lysine <=> [Dihydrolipoyllysine-residue acetyltransferase] S-acetyldihydrolipoyllysine + Thiamin diphosphate (R03270, EC 1.2.4.1). Catalysed by pyruvate dehydrogenase E1 component: aceE.
Step 3: [Dihydrolipoyllysine-residue acetyltransferase] S-acetyldihydrolipoyllysine <=> Acetyl-CoA + Enzyme N6-(dihydrolipoyl)lysine. Acetyl-CoA + Enzyme N6-(dihydrolipoyl)lysine <=> CoA + [Dihydrolipoyllysine-residue acetyltransferase] S-acetyldihydrolipoyllysine (R02569, EC 2.3.1.12). Catalysed by pyruvate dehydrogenase E2 component (dihydrolipoyllysine-residue acetyltransferase): aceF (AT705_08480).
- Alternative to steps 1-3: Pyruvate => Acetyl-CoA. Pyruvate + CoA + NAD+ <=> Acetyl-CoA + CO2 + NADH + H+ (R00209, EC 1.2.1.104). Catalysed by pyruvate dehydrogenase E1 component: aceE; dihydrolipoyl dehydrogenase: AT705_08475, AT705_22725; pyruvate dehydrogenase E2 component (dihydrolipoyllysine-residue acetyltransferase): aceF.
Step 4: Enzyme N6-(dihydrolipoyl)lysine <=> Enzyme N6-(lipoyl)lysine. Enzyme N6-(dihydrolipoyl)lysine + NAD+ <=> Enzyme N6-(lipoyl)lysine + NADH + H+ (R07618, EC 1.8.1.4). Catalysed by dihydrolipoyl dehydrogenase: AT705_08475, AT705_22725.

Phosphate acetyltransferase-acetate kinase pathway, acetyl-CoA => acetate (module M00579, complete in this genome):
Step 1: Acetyl-CoA <=> Acetyl phosphate. Acetyl-CoA + Orthophosphate <=> CoA + Acetyl phosphate (R00230, EC 2.3.1.8). Catalysed by phosphate acetyltransferase: AT705_04510.
Step 2: Acetyl phosphate <=> Acetate. ATP + Acetate <=> ADP + Acetyl phosphate (R00315, EC 2.7.2.1). Catalysed by acetate kinase: AT705_04505.

CAM (Crassulacean acid metabolism), dark (module M00168, complete in this genome):
Step 1: Phosphoenolpyruvate + CO2 => Oxaloacetate. Orthophosphate + Oxaloacetate <=> H2O + Phosphoenolpyruvate + CO2 (R00345, EC 4.1.1.31). Catalysed by phosphoenolpyruvate carboxylase: AT705_21480.
Step 2: Oxaloacetate <=> (S)-Malate. (S)-Malate + NAD+ <=> Oxaloacetate + NADH + H+ (R00342, EC 1.1.1.37). Catalysed by malate dehydrogenase: AT705_15805.

Further reactions:
- (S)-Malate <=> Pyruvate + CO2. (S)-Malate + NADP+ <=> Pyruvate + CO2 + NADPH + H+ (R00216, EC 1.1.1.40). Catalysed by malate dehydrogenase (oxaloacetate-decarboxylating)(NADP+): AT705_13015.
- Pyruvate <=> Phosphoenolpyruvate. ATP + Pyruvate + H2O <=> AMP + Phosphoenolpyruvate + Orthophosphate (R00199, EC 2.7.9.2). Catalysed by pyruvate, water dikinase: AT705_22265.
- Phosphoenolpyruvate => Pyruvate. ATP + Pyruvate <=> ADP + Phosphoenolpyruvate (R00200, EC 2.7.1.40). Catalysed by pyruvate kinase: AT705_03415.
- Acetate <=> Acetyl adenylate. ATP + Acetate <=> Diphosphate + Acetyl adenylate (R00316, EC 6.2.1.1). Catalysed by acetyl-CoA synthetase: AT705_15040.
- Acetyl adenylate <=> Acetyl-CoA. Acetyl adenylate + CoA <=> AMP + Acetyl-CoA (R00236, EC 6.2.1.1). Catalysed by acetyl-CoA synthetase: AT705_15040.
- Acetyl-CoA => Acetoacetyl-CoA. 2 Acetyl-CoA <=> CoA + Acetoacetyl-CoA (R00238, EC 2.3.1.9). Catalysed by acetyl-CoA C-acetyltransferase: AT705_04285.
- Acetyl-CoA => (S)-Malate. (S)-Malate + CoA <=> Acetyl-CoA + H2O + Glyoxylate (R00472, EC 2.3.3.9). Catalysed by malate synthase: AT705_22345.
- (S)-Malate <=> Pyruvate. (S)-Malate + NAD+ <=> Pyruvate + CO2 + NADH + H+ (R00214, EC 1.1.1.38). Catalysed by malate dehydrogenase (oxaloacetate-decarboxylating): AT705_02830.
- Acetyl-CoA => Malonyl-CoA. ATP + Acetyl-CoA + HCO3- <=> ADP + Orthophosphate + Malonyl-CoA (R00742, EC 6.4.1.2). Catalysed by acetyl-CoA carboxylase, biotin carboxylase subunit: AT705_10450; acetyl-CoA carboxylase carboxyl transferase subunit alpha: AT705_19130; acetyl-CoA carboxylase carboxyl transferase subunit beta: AT705_07120; acetyl-CoA carboxylase biotin carboxyl carrier protein: AT705_10445.
- Acetyl-CoA => alpha-Isopropylmalate. alpha-Isopropylmalate + CoA <=> Acetyl-CoA + 3-Methyl-2-oxobutanoic acid + H2O (R01213, EC 2.3.3.13). Catalysed by 2-isopropylmalate synthase: AT705_10960.
- (R)-Lactate <=> Pyruvate. (R)-Lactate + NAD+ <=> Pyruvate + NADH + H+ (R00704, EC 1.1.1.28). Catalysed by D-lactate dehydrogenase: AT705_04430.
- Oxaloacetate <=> Phosphoenolpyruvate. ATP + Oxaloacetate <=> ADP + Phosphoenolpyruvate + CO2 (R00341, EC 4.1.1.49). Catalysed by phosphoenolpyruvate carboxykinase (ATP): AT705_13685.
- Phosphoenolpyruvate => Pyruvate. Nucleoside triphosphate + Pyruvate <=> NDP + Phosphoenolpyruvate (R02320, EC 2.7.1.40). Catalysed by pyruvate kinase: AT705_03415.
- Oxaloacetate => Pyruvate. Oxaloacetate + 2 Sodium cation <=> Pyruvate + CO2 + 2 Sodium cation (R12212, EC 7.2.4.2). Catalysed by oxaloacetate decarboxylase (Na+ extruding) subunit alpha: AT705_07615; oxaloacetate decarboxylase (Na+ extruding) subunit gamma: AT705_07620; carboxybiotin decarboxylase: AT705_07610.
- (S)-Malate <=> Fumarate. (S)-Malate <=> Fumarate + H2O (R01082, EC 4.2.1.2). Catalysed by fumarate hydratase, class I: AT705_04900; fumarate hydratase, class II: aspA (AT705_12360).
- Ethanol <=> Acetaldehyde. Ethanol + NAD+ <=> Acetaldehyde + NADH + H+ (R00754, EC 1.1.1.1). Catalysed by S-(hydroxymethyl)glutathione dehydrogenase / alcohol dehydrogenase: AT705_01200, AT705_18625; alcohol dehydrogenase, propanol-preferring: AT705_21005.
- (R)-S-Lactoylglutathione => (R)-Lactate. (R)-S-Lactoylglutathione + H2O <=> Glutathione + (R)-Lactate (R01736, EC 3.1.2.6). Catalysed by hydroxyacylglutathione hydrolase: AT705_03535, AT705_07260.
- (R)-Lactaldehyde <=> Methylglyoxal. (R)-Lactaldehyde + NAD+ <=> Methylglyoxal + NADH + H+ (R02527, EC 1.1.1.79). Catalysed by glyoxylate/hydroxypyruvate reductase: AT705_06420.
- (R)-S-Lactoylglutathione <=> Methylglyoxal. (R)-S-Lactoylglutathione <=> Glutathione + Methylglyoxal (R02530, EC 4.4.1.5). Catalysed by lactoylglutathione lyase: AT705_02115, AT705_09560.

Other genes on the map:
- AT705_11095: isomerase/hydrolase [K29029; EC 5.3.2.2]

Compounds on the reference map, across all species:
Pyruvate; Acetyl-CoA; Acetate; Oxaloacetate; Succinate; Formate; Thiamin diphosphate; Phosphoenolpyruvate; Malonyl-CoA; Acetaldehyde; Fumarate; (S)-Malate; (S)-Lactate; Acetyl phosphate; (R)-Lactate; Acetoacetyl-CoA; (S)-Lactaldehyde; Ethanol; Methylglyoxal; (R)-Lactaldehyde; (R)-2-Hydroxybutane-1,2,4-tricarboxylate; (R)-2-Ethylmalate; alpha-Isopropylmalate; Acetylenedicarboxylate; (R)-S-Lactoylglutathione; 2-Hydroxyethylenedicarboxylate; 2-(alpha-Hydroxyethyl)thiamine diphosphate; Acetyl adenylate; 2-Propylmalate; Enzyme N6-(lipoyl)lysine; Enzyme N6-(dihydrolipoyl)lysine; [Dihydrolipoyllysine-residue acetyltransferase] S-acetyldihydrolipoyllysine

Modules complete in this genome:
- Phosphate acetyltransferase-acetate kinase pathway, acetyl-CoA => acetate (M00579)
- CAM (Crassulacean acid metabolism), dark (M00168)
- Pyruvate oxidation, pyruvate => acetyl-CoA (M00307)

Related pathways:
- Glycolysis / Gluconeogenesis; Citrate cycle (TCA cycle); Fatty acid biosynthesis; Alanine, aspartate and glutamate metabolism; Glycine, serine and threonine metabolism; Valine, leucine and isoleucine biosynthesis; Lysine biosynthesis; Glyoxylate and dicarboxylate metabolism; Propanoate metabolism; Butanoate metabolism; Nicotinate and nicotinamide metabolism
